A KEGG organism pathway
Organism: Arthrobacter sulfonylureivorans (Prokaryotes > Bacteria > Actinomycetota > Arthrobacter)
Projected from a reference pathway through KEGG orthologs, so not all of it need apply to this organism.

## Reactions
  Dolichyl phosphate D-mannose + [Protein]-L-serine => (Man)1 (Ser/Thr)1. Dolichyl phosphate D-mannose + [Protein]-L-serine <=> Dolichyl phosphate + G13027 (R07620, EC 2.4.1.109). Catalysed by dolichyl-phosphate-mannose-protein mannosyltransferase: MNQ99_13705.

The pathway described above: Mannose type O-glycan biosynthesis - Arthrobacter sulfonylureivorans
KEGG pathway asuf00515
Class: Metabolism > Glycan biosynthesis and metabolism

Biosynthesis of mammalian O-mannosyl glycans is initiated by the transfer of mannose from mannose-P-Dol to serine or threonine residue, followed by extensions with N-acetylglucosamine (GlcNAc) and galactose (Gal) to generate core M1, M2 and M3 glycans. Core M1 and M2 glycans can then be further attached by fucose residues, sialic acid terminals and sulfatded glucuroinc acid terminals. Core M3 glycan is involved in the synthesis of alpha-dystroglycan, a heavily glycosylated protein found in muscle and brain tissues. Core M3 glycan contains a tandem repeat of ribitol 5-phosphate (Rbo5P) and -alpha3-GlcA-beta3-Xyl- repeating structures. Defects of genes encoding core glycans and modified core M3 glycans are associated with various congenital diseases, such as muscular dystrophies caused by reduced O-mannosylation of alpha-dystroglycan in skeletal muscles.
